Quorum sensing - Caldicellulosiruptor hydrothermalis
KEGG pathway chd02024
Organism: Caldicellulosiruptor hydrothermalis (Prokaryotes > Bacteria > other Bacillota > Caldicellulosiruptor)
Projected from a reference pathway through KEGG orthologs, so not all of it need apply to this organism.
Class: Cellular Processes > Cellular community - prokaryotes

Quorum sensing (QS) is a regulatory system that allows bacteria to share information about cell density and adjust gene expression accordingly. All QS bacteria produce and release chemical signal molecules called autoinducers (AIs) that increase in concentration as a function of cell density. The most commonly studied AIs belong to one of the following three categories: acylated homoserine lactones, also referred to as AI-1, used by Gram-negative bacteria; peptide signals, used by Gram-positive bacteria; and AI-2, used by both Gram-negative and Gram-positive bacteria. QS can be divided into at least 4 steps: production of AIs by the bacterial cell; release of AIs, either actively or passively, into the surrounding environment; recognition of AIs by specific receptors; and leading to changes in gene regulation once they exceed a threshold concentration. The processes controlled by QS include virulence, competence, conjugation, antibiotic production, motility, sporulation, and biofilm formation.

## Genes
  Calhy_1239: RNA chaperone Hfq [K03666]
  Calhy_1055: Chorismate binding-like protein [K01657; EC 4.1.3.27]
  Calhy_1056: glutamine amidotransferase of anthranilate synthase [K01658; EC 4.1.3.27]
  Calhy_1341: Extracellular ligand-binding receptor [K01999]
  Calhy_2132: Extracellular ligand-binding receptor [K01999]
  Calhy_1342: inner-membrane translocator [K01997]
  Calhy_1343: inner-membrane translocator [K01998]
  Calhy_1344: ABC transporter related protein [K01995]
  Calhy_1345: ABC transporter related protein [K01996]
  Calhy_2438: Mannan endo-1,4-beta-mannosidase [K01218; EC 3.2.1.78]
  Calhy_2083: riboflavin biosynthesis protein RibD [K11752; EC 3.5.4.26, 1.1.1.193]
  Calhy_0871: extracellular solute-binding protein family 5 [K15580]
  Calhy_0867: binding-protein-dependent transport systems inner membrane component [K15581]
  Calhy_0868: binding-protein-dependent transport systems inner membrane component [K15582]
  Calhy_0870: oligopeptide/dipeptide ABC transporter, ATPase subunit [K10823]
  Calhy_2269: extracellular solute-binding protein family 5 [K02035]
  Calhy_2377: extracellular solute-binding protein family 5 [K02035]
  Calhy_2268: binding-protein-dependent transport systems inner membrane component [K02033]
  Calhy_2376: binding-protein-dependent transport systems inner membrane component [K02033]
  Calhy_2267: binding-protein-dependent transport systems inner membrane component [K02034]
  Calhy_2375: binding-protein-dependent transport systems inner membrane component [K02034]
  Calhy_2266: oligopeptide/dipeptide ABC transporter, ATPase subunit [K02031]
  Calhy_2374: oligopeptide/dipeptide ABC transporter, ATPase subunit [K02031]
  Calhy_2618: membrane protein insertase, YidC/Oxa1 family [K03217]
  Calhy_1204: preprotein translocase, SecE subunit [K03073]
  Calhy_0642: preprotein translocase, SecG subunit [K03075]
  Calhy_1022: preprotein translocase, SecY subunit [K03076]
  Calhy_2259: preprotein translocase, YajC subunit [K03210]
  Calhy_0648: preprotein translocase, SecA subunit [K03070; EC 7.4.2.8]
  Calhy_1562: signal recognition particle-docking protein FtsY [K03110]
  Calhy_1763: signal recognition particle protein [K03106; EC 3.6.5.4]
  Calhy_1389: sporulation transcriptional activator Spo0A [K07699]

## Compounds on the reference map, across all species
Oxygen; Orthophosphate; Sulfate; Succinate semialdehyde; 4-Aminobutanoate; L-Noradrenaline; L-Adrenaline; L-Fucose; N-Butyryl-L-homoserine lactone; N-(3-Oxooctanoyl)homoserine lactone; N-Heptanoylhomoserine lactone; N-(3-Hydroxy-7-cis-tetradecenoyl)homoserine lactone; 2-Heptyl-3-hydroxy-quinolone; AI-2; 3',5'-Cyclic diGMP; CAI-1; N-Acyl-L-homoserine lactone; cis-11-Methyl-2-dodecenoic acid; 2-Heptyl-4(1H)-quinolone; N-(4-Coumaroyl)-L-homoserine lactone; (4S)-4-Hydroxy-5-phosphooxypentane-2,3-dione; N-(3-Hydroxybutanoyl)-L-homoserine lactone; N-Hexanoyl-L-homoserine lactone; N-(3-Oxohexanoyl)-L-homoserine lactone; N-Octanoyl-L-homoserine lactone; N-3-Hydroxyoctanoyl-L-homoserine lactone; N-3-Oxo-dodecanoyl-L-homoserine lactone; cis-2-Dodecenoic acid; AIP-1; CSP; CSP; Blp; SHP2; SHP3; cCF10; iCF10; cAD1; iAD1; ComX pheromone; PhrA pentapeptide; PhrC pentapeptide; PhrE pentapeptide; PhrF pentapeptide; PhrG pentapeptide; PhrH pentapeptide; PhrK pentapeptide; NprX peptide; PapR peptide; AIP-2; AIP-3; AIP-4; AgrD peptide; AgrD1 peptide; GBAP; R-THMF

## Related pathways
  Flagellar assembly
